L-proline biosynthesis in Alicyclobacillus tolerans

Class: Amino-acid biosynthesis. Proteins placed by automatic annotation (unreviewed entries).

Sub-pathway: L-glutamate 5-semialdehyde from L-ornithine
Step 1 of 1: ornithine aminotransferase (EC 2.6.1.13). Genes: rocD (SAMN05443507_11469, A0A1M6SRK3), rocD (SAMN05443507_1226, A0A1M6V4N9)
  a 2-oxocarboxylate + L-ornithine = L-glutamate 5-semialdehyde + an L-alpha-amino acid [RHEA:13877]

Sub-pathway: L-proline from L-glutamate 5-semialdehyde
Step 1 of 1: pyrroline-5-carboxylate reductase (EC 1.5.1.2). Genes: proC (SAMN05443507_103142, A0A1M6M1Q4)
  L-proline + NADP(+) = (S)-1-pyrroline-5-carboxylate + NADPH + 2 H(+) [RHEA:14109]
  L-proline + NAD(+) = (S)-1-pyrroline-5-carboxylate + NADH + 2 H(+) [RHEA:14105]
